MapMan bin: Redox homeostasis > ascorbate-based redox regulation > ascorbate peroxidase (APX)
Species: Zostera marina
Database: MapMan bin assignment (PLAZA 5.0)
Identifier: 10.5.1
Parent bin: Redox homeostasis > ascorbate-based redox regulation

Genes assigned to this bin (9):
- Zosma02g15300
- Zosma01g42110
- Zosma06g27260
- Zosma05g31180
- Zosma03g37080
- Zosma05g07850
- Zosma03g21270
- Zosma03g14050
- Zosma03g21260
